# Cellular respiration > tricarboxylic acid cycle > isocitrate dehydrogenase heterodimer

Organism: Amborella trichopoda
Source: MapMan bin assignment (PLAZA 5.0)

Cellular respiration > tricarboxylic acid cycle > isocitrate dehydrogenase heterodimer > catalytic component (1):
- ATR0661G480

Cellular respiration > tricarboxylic acid cycle > isocitrate dehydrogenase heterodimer > regulatory component (1):
- ATR0820G253

Identifier: 2.3.3
Parent bin: Cellular respiration > tricarboxylic acid cycle
Child terms with annotated genes: Cellular respiration > tricarboxylic acid cycle > isocitrate dehydrogenase heterodimer > catalytic component (1); Cellular respiration > tricarboxylic acid cycle > isocitrate dehydrogenase heterodimer > regulatory component (1)
